Pathway: Ethylbenzene degradation - Bradyrhizobium pachyrhizi
KEGG pathway bpah00642
Organism: Bradyrhizobium pachyrhizi (Prokaryotes > Bacteria > Alphaproteobacteria > Bradyrhizobium)
Projected from a reference pathway through KEGG orthologs, so not all of it need apply to this organism.
Class: Metabolism > Xenobiotics biodegradation and metabolism

Reactions
- Ethylbenzene => Styrene. Ethylbenzene <=> Styrene + 2 H+ (R05424, EC 1.14.12.12). Catalysed by naphthalene 1,2-dioxygenase ferredoxin component: QA639_32650.
- Ethylbenzene => (S)-1-Phenylethanol. Ethylbenzene + Oxygen + NADH + H+ <=> (S)-1-Phenylethanol + NAD+ + H2O (R05425, EC 1.14.12.12). Catalysed by naphthalene 1,2-dioxygenase ferredoxin component: QA639_32650.
- Acetophenone => 2-Hydroxyacetophenone. 2 Acetophenone + Oxygen <=> 2 2-Hydroxyacetophenone (R05427, EC 1.14.12.12). Catalysed by naphthalene 1,2-dioxygenase ferredoxin component: QA639_32650.
- (S)-1-Phenylethanol => Acetophenone. (S)-1-Phenylethanol + Oxygen + NADH + H+ <=> Acetophenone + NAD+ + 2 H2O (R05426, EC 1.14.12.12). Catalysed by naphthalene 1,2-dioxygenase ferredoxin component: QA639_32650.
